A KEGG organism pathway
Organism: Nostoc sphaeroides (Prokaryotes > Bacteria > Cyanobacteriota > Nostoc)
The steps and any description are KEGG's general ones. This genome's genes are matched to them by orthology.

Reaction sequence 1
1) D-Fructose 6-phosphate => D-Glucosamine 6-phosphate. L-Glutamine + D-Fructose 6-phosphate <=> L-Glutamate + D-Glucosamine 6-phosphate (R00768, EC 2.6.1.16). Catalysed by glutamine---fructose-6-phosphate transaminase (isomerizing): GXM_01314.
2) D-Glucosamine 6-phosphate <=> alpha-D-Glucosamine 1-phosphate. alpha-D-Glucosamine 1-phosphate <=> D-Glucosamine 6-phosphate (R02060, EC 5.4.2.10). Catalysed by phosphoglucosamine mutase: GXM_02140.
3) alpha-D-Glucosamine 1-phosphate => N-Acetyl-alpha-D-glucosamine 1-phosphate. Acetyl-CoA + alpha-D-Glucosamine 1-phosphate <=> CoA + N-Acetyl-alpha-D-glucosamine 1-phosphate (R05332, EC 2.3.1.157). Catalysed by bifunctional UDP-N-acetylglucosamine pyrophosphorylase / glucosamine-1-phosphate N-acetyltransferase: GXM_03480.
4) N-Acetyl-alpha-D-glucosamine 1-phosphate => UDP-N-acetyl-alpha-D-glucosamine. UTP + N-Acetyl-alpha-D-glucosamine 1-phosphate <=> Diphosphate + UDP-N-acetyl-alpha-D-glucosamine (R00416, EC 2.7.7.23). Catalysed by bifunctional UDP-N-acetylglucosamine pyrophosphorylase / glucosamine-1-phosphate N-acetyltransferase: GXM_03480.
5) UDP-N-acetyl-alpha-D-glucosamine => UDP-N-acetyl-3-(1-carboxyvinyl)-D-glucosamine. Phosphoenolpyruvate + UDP-N-acetyl-alpha-D-glucosamine <=> UDP-N-acetyl-3-(1-carboxyvinyl)-D-glucosamine + Orthophosphate (R00660, EC 2.5.1.7). Catalysed by UDP-N-acetylglucosamine 1-carboxyvinyltransferase: GXM_03326.
6) UDP-N-acetyl-3-(1-carboxyvinyl)-D-glucosamine => UDP-N-acetylmuramate. UDP-N-acetylmuramate + NAD+ <=> UDP-N-acetyl-3-(1-carboxyvinyl)-D-glucosamine + NADH + H+ (R03191, EC 1.3.1.98). Catalysed by UDP-N-acetylmuramate dehydrogenase: GXM_00757. Alternatively: UDP-N-acetylmuramate + NADP+ <=> UDP-N-acetyl-3-(1-carboxyvinyl)-D-glucosamine + NADPH + H+ (R03192, EC 1.3.1.98). Catalysed by UDP-N-acetylmuramate dehydrogenase: GXM_00757.

Reaction sequence 2
1) alpha-D-Glucose => alpha-D-Glucose 6-phosphate. ATP + alpha-D-Glucose <=> ADP + alpha-D-Glucose 6-phosphate (R01786, EC 2.7.1.2). Catalysed by glucokinase: GXM_02538; glucokinase: GXM_00944, GXM_00609. Alternatively: Polyphosphate + alpha-D-Glucose <=> Polyphosphate + alpha-D-Glucose 6-phosphate (R02189, EC 2.7.1.63). Catalysed by polyphosphate glucokinase: GXM_00256.
2) alpha-D-Glucose 6-phosphate <=> D-Glucose 1-phosphate. D-Glucose 1-phosphate <=> alpha-D-Glucose 6-phosphate (R00959, EC 5.4.2.2). Catalysed by phosphoglucomutase: GXM_08046.
3) D-Glucose 1-phosphate <=> UDP-glucose. UTP + D-Glucose 1-phosphate <=> Diphosphate + UDP-glucose (R00289, EC 2.7.7.9). Catalysed by UTP--glucose-1-phosphate uridylyltransferase: GXM_00656; UTP---glucose-1-phosphate uridylyltransferase: GXM_01527.

Reaction sequence 3
1) D-Fructose 6-phosphate <=> D-Mannose 6-phosphate. D-Mannose 6-phosphate <=> D-Fructose 6-phosphate (R00772, EC 5.3.1.8). Catalysed by mannose-6-phosphate isomerase: GXM_00037, GXM_03061, GXM_02874.
2) D-Mannose 6-phosphate <=> D-Mannose 1-phosphate (R01818, EC 5.4.2.8). Catalysed by mannose-1-phosphate guanylyltransferase / phosphomannomutase: GXM_01240.
3) D-Mannose 1-phosphate <=> GDP-mannose. GTP + D-Mannose 1-phosphate <=> Diphosphate + GDP-mannose (R00885, EC 2.7.7.13). Catalysed by mannose-1-phosphate guanylyltransferase: GXM_01527; mannose-1-phosphate guanylyltransferase: GXM_01085; mannose-1-phosphate guanylyltransferase / phosphomannomutase: GXM_01240.

Reaction sequence 4
1) alpha-D-Galactose => alpha-D-Galactose 1-phosphate. ATP + alpha-D-Galactose <=> ADP + alpha-D-Galactose 1-phosphate (R01092, EC 2.7.1.6). Catalysed by galactokinase: GXM_06648.
2) alpha-D-Galactose 1-phosphate <=> UDP-alpha-D-galactose. UDP-glucose + alpha-D-Galactose 1-phosphate <=> D-Glucose 1-phosphate + UDP-alpha-D-galactose (R00955, EC 2.7.7.12). Catalysed by UDPglucose--hexose-1-phosphate uridylyltransferase: GXM_06644.

Reaction sequence 5
1) UDP-glucose <=> UDP-alpha-D-galactose (R00291, EC 5.1.3.2). Catalysed by UDP-glucose 4-epimerase: GXM_00735, GXM_02812, GXM_07832, GXM_06780.
2) UDP-alpha-D-galactose <=> UDP-alpha-D-galactofuranose (R00505, EC 5.4.99.9). Catalysed by UDP-galactopyranose mutase: GXM_07903, GXM_06637.

Reaction sequence 6 (genes listed for only part of it)
1) UDP-glucose => UDP-glucuronate. UDP-glucose + H2O + 2 NAD+ <=> UDP-glucuronate + 2 NADH + 2 H+ (R00286, EC 1.1.1.22). Catalysed by UDPglucose 6-dehydrogenase: GXM_00154.
2) UDP-glucuronate => UDP-D-xylose. UDP-glucuronate <=> UDP-D-xylose + CO2 (R01384, EC 4.1.1.35). Catalysed by UDP-glucuronate decarboxylase: GXM_00155.
3) UDP-D-xylose <=> UDP-L-arabinose. Reaction R01473. No gene is listed for this step.

Further reactions
1,6-Anhydro-N-acetyl-beta-muramate => N-Acetylmuramic acid 6-phosphate. ATP + 1,6-Anhydro-N-acetyl-beta-muramate + H2O <=> ADP + N-Acetylmuramic acid 6-phosphate (R12755, EC 2.7.1.170). Catalysed by anhydro-N-acetylmuramic acid kinase: GXM_01771.
D-Glucosamine 6-phosphate => D-Fructose 6-phosphate. D-Glucosamine 6-phosphate + H2O <=> D-Fructose 6-phosphate + Ammonia (R00765, EC 3.5.99.6). Catalysed by glucosamine-6-phosphate deaminase: GXM_06847.
UDP-N-acetyl-alpha-D-glucosamine <=> UDP-N-acetyl-D-mannosamine (R00420, EC 5.1.3.14). Catalysed by UDP-N-acetylglucosamine 2-epimerase (non-hydrolysing): GXM_06236.
Chitin => N-Acetyl-D-glucosamine. Chitin + H2O <=> N-Acetyl-D-glucosamine + Chitin (R01206, EC 3.2.1.14). Catalysed by chitinase: GXM_07576.
N-Acetyl-D-glucosamine <=> N-Acetyl-D-mannosamine (R01207, EC 5.1.3.8). Catalysed by N-acylglucosamine 2-epimerase: GXM_04495.
N-Acetyl-D-glucosamine 6-phosphate => D-Glucosamine 6-phosphate. N-Acetyl-D-glucosamine 6-phosphate + H2O <=> D-Glucosamine 6-phosphate + Acetate (R02059, EC 3.5.1.25). Catalysed by N-acetylglucosamine-6-phosphate deacetylase: GXM_03561.
Chitin => Chitobiose. Chitin + H2O <=> Chitobiose + Chitin (R02334, EC 3.2.1.14). Catalysed by chitinase: GXM_07576.
Chitobiose => N-Acetyl-D-glucosamine. Chitobiose + H2O <=> 2 N-Acetyl-D-glucosamine (R00022, EC 3.2.1.52). Catalysed by beta-N-acetylhexosaminidase: GXM_04863.
N-Acetylmuramic acid 6-phosphate <=> N-Acetyl-D-glucosamine 6-phosphate. (R)-Lactate + N-Acetyl-D-glucosamine 6-phosphate <=> N-Acetylmuramic acid 6-phosphate + H2O (R08555, EC 4.2.1.126). Catalysed by N-acetylmuramic acid 6-phosphate etherase: GXM_00566.
alpha-D-Glucose 6-phosphate <=> beta-D-Fructose 6-phosphate (R02740, EC 5.3.1.9). Catalysed by glucose-6-phosphate isomerase: GXM_03124.
alpha-D-Glucose 6-phosphate <=> D-Fructose 6-phosphate (R13199, EC 5.3.1.9). Catalysed by glucose-6-phosphate isomerase: GXM_03124.
D-Glucose 1-phosphate <=> ADP-glucose. ATP + D-Glucose 1-phosphate <=> Diphosphate + ADP-glucose (R00948, EC 2.7.7.27). Catalysed by glucose-1-phosphate adenylyltransferase: GXM_00144.
D-Glucose 1-phosphate <=> CDP-glucose. CTP + D-Glucose 1-phosphate <=> Diphosphate + CDP-glucose (R00956, EC 2.7.7.33). Catalysed by glucose-1-phosphate cytidylyltransferase: GXM_05292.
UDP-glucose => UDP-6-sulfoquinovose. UDP-glucose + Sulfite <=> UDP-6-sulfoquinovose + H2O (R05775, EC 3.13.1.1). Catalysed by UDP-sulfoquinovose synthase: GXM_06372.
UDP-L-arabinose <=> UDP-L-arabinofuranose (R09009, EC 5.4.99.9). Catalysed by UDP-galactopyranose mutase: GXM_07903, GXM_06637.
GDP-mannose => GDP-D-mannuronate. GDP-mannose + H2O + 2 NAD+ <=> GDP-D-mannuronate + 2 NADH + 2 H+ (R00880, EC 1.1.1.132). Catalysed by GDP-mannose 6-dehydrogenase: GXM_00034.
GDP-L-fucose <=> GDP-4-dehydro-6-deoxy-D-mannose. GDP-L-fucose + NADP+ <=> GDP-4-dehydro-6-deoxy-D-mannose + NADPH + H+ (R05692, EC 1.1.1.271). Catalysed by GDP-L-fucose synthase: GXM_04555.
D-Fructose => D-Fructose 6-phosphate. ATP + D-Fructose <=> ADP + D-Fructose 6-phosphate (R00760, EC 2.7.1.4). Catalysed by fructokinase: GXM_05008.

Other genes on the map
GXM_00966: gmd, GDPmannose 4,6-dehydratase [K01711; EC 4.2.1.47]
GXM_04554: gmd, GDPmannose 4,6-dehydratase [K01711; EC 4.2.1.47]
GXM_02821: rmd, GDP-4-dehydro-6-deoxy-D-mannose reductase [K15856; EC 1.1.1.281]

This pathway is Amino sugar and nucleotide sugar metabolism - Nostoc sphaeroides.
KEGG pathway nsh00520
Class: Metabolism > Glycan biosynthesis and metabolism

Modules complete in this genome
UDP-Glc biosynthesis, Glc => UDP-Glc (M00549)
UDP-Gal biosynthesis, Gal => UDP-Gal (M00554)
UDP-GlcNAc biosynthesis, prokaryotes, Fru-6P => UDP-GlcNAc (M00909)
UDP-MurNAc biosynthesis, Fru-6P => UDP-MurNAc (M00995)
UDP-Galf biosynthesis, UDP-Glc => UDP-Galf (M01004)
GDP-Man biosynthesis, Fru-6P => GDP-Man (M01000)
